Amino acid metabolism > biosynthesis > pyruvate family > pyruvate-derived amino acids > leucine > isopropylmalate isomerase heterodimer > small subunit
Cardamine hirsuta, MapMan bin assignment (PLAZA 5.0)

Identifier: 4.1.3.2.5.2.2
Parent bin: Amino acid metabolism > biosynthesis > pyruvate family > pyruvate-derived amino acids > leucine > isopropylmalate isomerase heterodimer

Genes assigned to this bin (4):
- CARHR169410
- CARHR138170
- CARHR169370
- CARHR138160
